Organism: Eucalyptus grandis
Source: MapMan bin assignment (PLAZA 5.0)

Genes assigned to this bin (1):
- LOC104419293 (GPI ethanolamine phosphate transferase 1)

MapMan bin: Protein modification > lipidation > glycophosphatidylinositol (GPI) anchor addition > GPI pre-assembly > phosphoethanolamine transferase-I (PIG-N)
Identifier: 18.3.4.1.6
Parent bin: Protein modification > lipidation > glycophosphatidylinositol (GPI) anchor addition > GPI pre-assembly
